# OB01G45570 targets

Organism: Oryza brachyantha
Source: PlantRegMap
Method: promoter scan with the factor's binding motif, no further support

Genes with the motif in their promoter (240):
EPlOBRG00000000567, EPlOBRG00000001216, EPlOBRG00000001280, EPlOBRG00000001431, EPlOBRG00000001476, EPlOBRG00000001561, EPlOBRG00000001626, EPlOBRG00000001943, EPlOBRG00000002096, OB0037G10350, OB0041G10100, OB0067G10020, OB0067G10060, OB0112G10050, OB01G10360, OB01G15820, OB01G15920, OB01G18110, OB01G23400, OB01G23750, OB01G24160, OB01G24290, OB01G25080, OB01G25840, OB01G28320,
OB01G29500, OB01G33910, OB01G34640, OB01G39720, OB01G42430, OB01G43510, OB01G47780, OB01G48250, OB01G48410, OB01G49890, OB01G50240, OB01G50680, OB01G51110, OB01G53180, OB0228G10010, OB02G13120, OB02G13320, OB02G13470, OB02G16410, OB02G16800, OB02G17820, OB02G18890, OB02G19150, OB02G19690, OB02G19930,
OB02G20310, OB02G20340, OB02G20420, OB02G21270, OB02G21320, OB02G23730, OB02G23960, OB02G24090, OB02G24610, OB02G26740, OB02G27090, OB02G30180, OB02G30720, OB02G32830, OB02G34180, OB02G35390, OB02G35660, OB02G37910, OB02G38210, OB02G39650, OB02G42940, OB02G44160, OB02G45130, OB03G10970, OB03G10980,
OB03G15480, OB03G16620, OB03G16720, OB03G17160, OB03G17610, OB03G20340, OB03G21040, OB03G22050, OB03G22960, OB03G27570, OB03G28040, OB03G35590, OB03G36080, OB03G36660, OB03G36750, OB03G37250, OB03G38780, OB03G38820, OB03G40410, OB03G42210, OB03G47390, OB03G48890, OB04G10370, OB04G11470, OB04G13970,
OB04G15450, OB04G15700, OB04G16430, OB04G17070, OB04G17270, OB04G18800, OB04G19170, OB04G19900, OB04G20580, OB04G23670, OB04G25040, OB04G25100, OB04G26530, OB04G30770, OB04G33920, OB04G34650, OB05G10440, OB05G13120, OB05G14540, OB05G15510, OB05G16520, OB05G16680, OB05G17730, OB05G17740, OB05G18010,
OB05G18700, OB05G19280, OB05G19550, OB05G19790, OB05G21280, OB05G24280, OB05G24440, OB05G26980, OB05G30120, OB05G30150, OB06G10970, OB06G13220, OB06G15340, OB06G15690, OB06G15750, OB06G15760, OB06G17900, OB06G18000, OB06G19900, OB06G23150, OB06G23230, OB06G24090, OB06G27150, OB06G27980, OB06G30840,
OB06G31870, OB06G32070, OB06G32370, OB06G33240, OB06G33490, OB07G10070, OB07G12870, OB07G13910, OB07G13940, OB07G14000, OB07G14130, OB07G15660, OB07G16340, OB07G16680, OB07G17440, OB07G18890, OB07G19660, OB07G21610, OB07G28800, OB07G28810, OB07G30730, OB08G10160, OB08G11790, OB08G17070, OB08G17570,
OB08G19040, OB08G19050, OB08G19780, OB08G19960, OB08G20440, OB08G20450, OB08G21610, OB08G21670, OB08G22510, OB08G24970, OB08G25470, OB08G27360, OB08G28030, OB09G12220, OB09G12480, OB09G16010, OB09G19060, OB09G19500, OB09G20930, OB09G21860, OB09G23180, OB09G23830, OB09G26550, OB10G12890, OB10G13280,
OB10G14050, OB10G14420, OB10G15340, OB10G16140, OB10G16280, OB10G17690, OB10G18760, OB10G22210, OB11G10050, OB11G10180, OB11G12010, OB11G12250, OB11G13990, OB11G14380, OB11G15090, OB11G15420, OB11G18100, OB11G20200, OB11G22030, OB11G23540, OB11G24930, OB11G25440, OB11G26930, OB11G27260, OB11G27420,
OB11G27940, OB11G28000, OB12G11390, OB12G13500, OB12G15250, OB12G17830, OB12G18280, OB12G18850, OB12G19070, OB12G20010, OB12G22120, OB12G22360, OB12G23260, OB12G23290, OB12G26970
